Polycomb repressive complex - Dreissena polymorpha (zebra mussel)
KEGG pathway dpol03083
Organism: Dreissena polymorpha (zebra mussel) (Eukaryotes > Animals > other Protostomes > Mollusks)
The steps and any description are KEGG's general ones. This genome's genes are matched to them by orthology.
Class: Genetic Information Processing > Chromosome

## Genes
  127877252: histone-lysine N-methyltransferase EZH2-like [K11430; EC 2.1.1.356]
  127851463: polycomb protein EED-like isoform X1 [K11462]
  127851526: polycomb protein EED-like [K11462]
  127868973: polycomb protein suz12-like [K11463]
  127853307: histone-binding protein RBBP4 isoform X1 [K10752]
  127838410: metal-response element-binding transcription factor 2-like [K11485]
  127882061: ubiquitin carboxyl-terminal hydrolase BAP1-like isoform X1 [K08588; EC 3.4.19.12]
  127879560: UDP-N-acetylglucosamine--peptide N-acetylglucosaminyltransferase 110 kDa subunit-like isoform X1 [K09667; EC 2.4.1.255]
  127879562: UDP-N-acetylglucosamine--peptide N-acetylglucosaminyltransferase 110 kDa subunit-like isoform X1 [K09667; EC 2.4.1.255]
  127881207: host cell factor 1-like isoform X1 [K14966]
  127871845: transcriptional repressor protein YY1-like isoform X1 [K09201]
  127866212: forkhead box protein K2-like isoform X1 [K09404]
  127865937: E3 ubiquitin-protein ligase RING2-A-like [K10695; EC 2.3.2.27]
  127852278: polycomb protein SCMH1-like [K11461]
  127868426: ubiquitin-conjugating enzyme E2-17 kDa [K06689; EC 2.3.2.23]
  127868427: ubiquitin-conjugating enzyme E2-17 kDa-like [K06689; EC 2.3.2.23]
  127868913: ubiquitin-conjugating enzyme E2 D2-like isoform X1 [K06689; EC 2.3.2.23]
  127875156: ubiquitin-conjugating enzyme E2 D4-like [K06689; EC 2.3.2.23]
  127875231: ubiquitin-conjugating enzyme E2 D4-like [K06689; EC 2.3.2.23]
  127832297: RING1 and YY1-binding protein B-like [K11469]
  127842802: lysine-specific demethylase 2A-like [K10276; EC 1.14.11.27]
  127867644: ubiquitin carboxyl-terminal hydrolase 7-like [K11838; EC 3.4.19.12]
  127842728: polycomb group RING finger protein 3-like [K11488]
  127837743: casein kinase II subunit beta [K03115]
  127838299: casein kinase II subunit beta [K03115]
  127870106: DDB1- and CUL4-associated factor 7 [K11805]
  127855344: testis-expressed protein 10 homolog isoform X1 [K14827]
  127878378: CREB-binding protein-like [K04498; EC 2.3.1.48]
  127834762: transcription factor Dp-1-like isoform X1 [K04683]
  127834790: protein max-like isoform X1 [K04453]
  127843743: uncharacterized protein LOC127843743 [K24387]
  127844401: uncharacterized protein LOC127844401 [K24387]
  127860231: chromobox protein homolog 1-like isoform X1 [K11586]
  127839437: WD repeat-containing protein 5 [K14963]
  127851813: probable histone deacetylase 1-B isoform X1 [K06067; EC 3.5.1.98]
  127851814: probable histone deacetylase 1-B [K06067; EC 3.5.1.98]
